Organism: Paenibacillus monticola. Proteins placed by automatic annotation (unreviewed entries).

Sub-pathway: FAD from FMN
Step 1 of 1: FAD synthase (EC 2.7.7.2); riboflavin kinase (EC 2.7.1.26). Genes: GJB61_17695 (A0A7X2L2V1)
  FMN + ATP + H(+) = FAD + diphosphate [RHEA:17237]
  riboflavin + ATP = FMN + ADP + H(+) [RHEA:14357]

Pathway: FAD biosynthesis (cofactor biosynthesis) in Paenibacillus monticola.
